One subsystem of EMBL GEMs Sphingomonas pituitosa NBRC 102491, a genome-scale metabolic model of Sphingomonas pituitosa NBRC 102491: 5 reactions and 4 genes.
The model file names no subsystems; reactions are grouped by the subsystem or pathway that their identifiers have in BiGG, VMH, KEGG or MetaCyc, so a group may be only a fragment of its pathway.

- ATP + CoA + Hexadecanoate (n-C16:0) → AMP + Palmitoyl-CoA (n-C16:0CoA) + Diphosphate in the cytosol. Fatty acid  CoA ligase  hexadecanoate (EC 6.2.1.3), encoded by WP_066720141.1 or WP_066720560.1 or WP_066724778.1 or WP_066726940.1.
- ATP + CoA + Hexadecenoate (n-C16:1) → AMP + Hexadecenoyl-CoA (n-C16:1CoA) + Diphosphate in the cytosol. Fatty acid  CoA ligase  hexadecenoate, encoded by WP_066720141.1 or WP_066720560.1 or WP_066726940.1.
- ATP + CoA + Octadecanoate (n-C18:0) → AMP + Diphosphate + Stearoyl-CoA (n-C18:0CoA) in the cytosol. Fatty acid  CoA ligase  octadecanoate (EC 6.2.1.3), encoded by WP_066720560.1.
- ATP + CoA + Octadecenoate (n-C18:1) → AMP + Octadecenoyl-CoA (n-C18:1CoA) + Diphosphate in the cytosol. Fatty acid  CoA ligase  octadecenoate, encoded by WP_066720141.1 or WP_066720560.1 or WP_066726940.1.
- ATP + CoA + Octanoate (n-C8:0) → AMP + Octanoyl-CoA (n-C8:0CoA) + Diphosphate in the cytosol. Fatty-acid--CoA ligase (octanoate) (EC 6.2.1.3), encoded by WP_066720560.1.

Genes: WP_066720141.1, WP_066720560.1, WP_066724778.1, WP_066726940.1

Subsystem: Fatty acid activation